MapMan bin: Chromatin organisation > post-translational histone modification > histone acetylation > NuA4 histone acetyltransferase complex > helicase component RVB
Species: Medicago truncatula
Database: MapMan bin assignment (PLAZA 5.0)
Identifier: 12.3.1.1.4
Parent bin: Chromatin organisation > post-translational histone modification > histone acetylation > NuA4 histone acetyltransferase complex

Genes assigned to this bin (3):
- Medtr3g061640
- Medtr3g104080
- Medtr6g023370
